Glycosphingolipid biosynthesis - globo and isoglobo series - Syngnathoides biaculeatus (alligator pipefish)
KEGG pathway sbia00603
Organism: Syngnathoides biaculeatus (alligator pipefish) (Eukaryotes > Animals > Fishes > other Teleostei)
Genes are placed on KEGG's reference pathway by orthology. The organism may not use every step.
Class: Metabolism > Glycan biosynthesis and metabolism

[Reactions]
- Globotriaosylceramide => Lactosylceramide. H2O + Globotriaosylceramide <=> D-Galactose + Lactosylceramide (R05961, EC 3.2.1.22). Catalysed by alpha-galactosidase: gla (133508503).
- Globoside => Globotriaosylceramide. H2O + Globoside <=> N-Acetyl-D-galactosamine + Globotriaosylceramide (R05963, EC 3.2.1.52). Catalysed by hexosaminidase: hexb (133491073).
- (Gal)4 (GalNAc)1 (Glc)1 (GlcNAc)1 (Cer)1 => (Gal)4 (GalNAc)1 (Glc)1 (GlcNAc)1 (LFuc)1 (Cer)1. GDP-L-fucose + G00103 <=> GDP + G00104 (R05904, EC 2.4.1.152). Catalysed by 4-galactosyl-N-acetylglucosaminide 3-alpha-L-fucosyltransferase: 133513682.
- Galactosylgloboside => Monosialylgalactosylgloboside. CMP-N-acetylneuraminate + Galactosylgloboside <=> CMP + Monosialylgalactosylgloboside (R05967, EC 2.4.3.2). Catalysed by beta-galactoside alpha-2,3-sialyltransferase (sialyltransferase 4A): 133498469; beta-galactoside alpha-2,3-sialyltransferase (sialyltransferase 4B): st3gal2 (133502031).
- Monosialylgalactosylgloboside => V3(NeuAc)2-Gb5Cer. Monosialylgalactosylgloboside + CMP-N-acetylneuraminate <=> V3(NeuAc)2-Gb5Cer + CMP (R13175, EC 2.4.3.8). Catalysed by alpha-N-acetylneuraminate alpha-2,8-sialyltransferase (sialyltransferase 8A): st8sia1 (133493589).
- Forssman antigen => Globoside. H2O + Forssman antigen <=> N-Acetyl-D-galactosamine + Globoside (R05966, EC 3.2.1.49). Catalysed by alpha-N-acetylgalactosaminidase: naga (133496433).
